Lipopolysaccharide Biosynthesis / Recycling in Lysobacter daejeonensis GH1 9
Subsystem of EMBL GEMs Lysobacter daejeonensis GH1 9, a genome-scale metabolic model of Lysobacter daejeonensis GH1 9. It holds 19 reactions and 15 genes.
The model file names no subsystems; reactions are grouped by the subsystem or pathway that their identifiers have in BiGG, VMH, KEGG or MetaCyc, so a group may be only a fragment of its pathway.

1. 3-deoxy -D-manno-octulosonic -acid 8-phosphate synthase (KDOPS), EC 2.5.1.55
   D-Arabinose 5-phosphate + H2O + Phosphoenolpyruvate -> 3-Deoxy-D-manno-octulosonate 8-phosphate + Phosphate  (cytosol)
   Genes: WP_036135205.1

2. 3-deoxy-manno-octulosonate-8-phosphatase (KDOPP), EC 3.1.3.45
   H2O + 3-Deoxy-D-manno-octulosonate 8-phosphate -> 3-Deoxy-D-manno-2-octulosonate + Phosphate  (cytosol)
   Genes: WP_052108070.1

3. 3-deoxy-manno-octulosonate cytidylyltransferase (KDOCT2), EC 2.7.7.38
   CTP + 3-Deoxy-D-manno-2-octulosonate -> CMP-3-deoxy-D-manno-octulosonate + Diphosphate  (cytosol)
   Genes: WP_036134682.1

4. 3-deoxy-D-manno-octulosonic acid transferase (MOAT), EC 2.4.99.12
   CMP-3-deoxy-D-manno-octulosonate + 2,3,2'3'-Tetrakis(beta-hydroxymyristoyl)-D-glucosaminyl-1,6-beta-D-glucosamine 1,4'-bisphosphate -> CMP + H+ + KDO-lipid IV(A)  (cytosol)
   Genes: WP_036136617.1

5. 3-deoxy-D-manno-octulosonic acid transferase (MOAT2), EC 2.4.99.13
   CMP-3-deoxy-D-manno-octulosonate + KDO-lipid IV(A) -> CMP + H+ + KDO(2)-lipid IV(A)  (cytosol)
   Genes: WP_036136617.1

6. Endotoxin Synthesis (lauroyl transferase) (EDTXS1), EC 2.3.1.241
   Dodecanoyl-ACP (n-C12:0ACP) + KDO(2)-lipid IV(A) -> Acyl carrier protein + KDO(2)-lipid IV(A) with laurate  (cytosol)
   Genes: WP_052108011.1

7. UDP-N-acetylglucosamine acyltransferase (UAGAAT), EC 2.3.1.129
   (R)-3-Hydroxytetradecanoyl-[acyl-carrier protein] + UDP-N-acetyl-D-glucosamine <-> Acyl carrier protein + UDP-3-O-(3-hydroxytetradecanoyl)-N-acetylglucosamine  (cytosol)
   Genes: WP_036134145.1 or (WP_036134145.1 and WP_036135371.1)

8. UDP-3-O-acetylglucosamine deacetylase (UHGADA), EC 3.5.1.108
   H2O + UDP-3-O-(3-hydroxytetradecanoyl)-N-acetylglucosamine -> Acetate + UDP-3-O-(3-hydroxytetradecanoyl)-D-glucosamine  (cytosol)
   Genes: WP_036138437.1

9. UDP-3-O-(3-hydroxymyristoyl)glucosamine acyltransferase (U23GAAT), EC 2.3.1.191
   (R)-3-Hydroxytetradecanoyl-[acyl-carrier protein] + UDP-3-O-(3-hydroxytetradecanoyl)-D-glucosamine -> Acyl carrier protein + H+ + UDP-2,3-bis(3-hydroxytetradecanoyl)glucosamine  (cytosol)
   Genes: WP_036134149.1

10. Lipid A disaccaride synthase (LPADSS), EC 2.4.1.182
   2,3-Bis(3-hydroxytetradecanoyl)-beta-D-glucosaminyl 1-phosphate + UDP-2,3-bis(3-hydroxytetradecanoyl)glucosamine -> H+ + Lipid A Disaccharide + UDP  (cytosol)
   Genes: WP_084087098.1

11. Tetraacyldisaccharide 4'kinase (TDSK), EC 2.7.1.130
   ATP + Lipid A Disaccharide -> ADP + H+ + 2,3,2'3'-Tetrakis(beta-hydroxymyristoyl)-D-glucosaminyl-1,6-beta-D-glucosamine 1,4'-bisphosphate  (cytosol)
   Genes: WP_036134679.1

12. UDP-sugar hydrolase (USHD), EC 3.6.1.54
   H2O + UDP-2,3-bis(3-hydroxytetradecanoyl)glucosamine -> 2 H+ + 2,3-Bis(3-hydroxytetradecanoyl)-beta-D-glucosaminyl 1-phosphate + UMP  (cytosol)
   Genes: WP_036135536.1 or WP_036137749.1

13. Endotoxin Synthesis (myristoyl transferase) (EDTXS2), EC 2.3.1.243
   KDO(2)-lipid IV(A) with laurate + Myristoyl-ACP (n-C14:0ACP) -> Acyl carrier protein + KDO(2)-lipid (A)  (cytosol)

14. Lipid A transport via ABC system (periplasm) (LIPAabcpp)
   ATP [cytosol] + H2O [cytosol] + KDO(2)-lipid (A) [cytosol] -> ADP [cytosol] + H+ [cytosol] + Phosphate [cytosol] + KDO(2)-lipid (A) [periplasm]
   Genes: WP_036134676.1 or WP_036136471.1

15. Lipid A transport via vector (periplasm to extracellular) (LIPAtex)
   KDO(2)-lipid (A) [periplasm] -> KDO(2)-lipid (A) [extracellular space]

16. Endotoxin Synthesis (palmitoleoyl ACP) (EDTXS3)
   Cis-hexadec-9-enoyl-[acyl-carrier protein] (n-C16:1) + KDO(2)-lipid IV(A) -> Acyl carrier protein + KDO(2)-lipid IV(A) with palmitoleoyl  (cytosol)
   Genes: WP_052108011.1

17. Endotoxin Synthesis (myristoyl transferase) (EDTXS4)
   KDO(2)-lipid IV(A) with palmitoleoyl + Myristoyl-ACP (n-C14:0ACP) -> Acyl carrier protein + Cold adapted KDO(2)-lipid (A)  (cytosol)

18. Lipid (cold) A transport via ABC system (periplasm) (LIPACabcpp)
   ATP [cytosol] + H2O [cytosol] + Cold adapted KDO(2)-lipid (A) [cytosol] -> ADP [cytosol] + H+ [cytosol] + Phosphate [cytosol] + Cold adapted KDO(2)-lipid (A) [periplasm]
   Genes: WP_036134676.1

19. Cold lipid A transport via vector (periplasm to extracellular) (CLIPAtex)
   Cold adapted KDO(2)-lipid (A) [periplasm] -> Cold adapted KDO(2)-lipid (A) [extracellular space]

Genes: WP_052108011.1, WP_036134682.1, WP_052108070.1, WP_036135205.1, WP_036134676.1, WP_036136471.1, WP_084087098.1, WP_036136617.1, WP_036134679.1, WP_036134149.1, WP_036134145.1, WP_036135371.1, WP_036138437.1, WP_036135536.1, WP_036137749.1